Mureine biosynthesis in Musicola paradisiaca Ech703

Genome GCF_000023545.1 (Gammaproteobacteria); 11 of 11 orthologous groups present.

- MurA, UDP-N-acetylglucosamine enolpyruvyl transferase (COG0766; EC 2.5.1.7): DD703_RS18150 (WP_015855298.1, 420 aa)
  phosphoenolpyruvate + UDP-N-acetyl-alpha-D-glucosamine = UDP-N-acetyl-3-O-(1-carboxyvinyl)-alpha-D-glucosamine + phosphate
- MurB, UDP-N-acetylmuramate dehydrogenase (COG0812; 1.3.1.98): DD703_RS18670 (WP_015855389.1, 345 aa)
  UDP-N-acetyl-alpha-D-muramate + NADP(+) = UDP-N-acetyl-3-O-(1-carboxyvinyl)-alpha-D-glucosamine + NADPH + H(+)
- MurC, UDP-N-acetylmuramate-alanine ligase (COG0773; EC 6.3.2.8): DD703_RS02760 (WP_012764171.1, 460 aa), DD703_RS03295 (WP_012764279.1, 486 aa)
  UDP-N-acetyl-alpha-D-muramate + L-alanine + ATP = UDP-N-acetyl-alpha-D-muramoyl-L-alanine + ADP + phosphate + H(+)
- MurD, UDP-N-acetylmuramoylalanine-D-glutamate ligase (COG0771; EC 6.3.2.9): DD703_RS03280 (WP_012764276.1, 437 aa)
  UDP-N-acetyl-alpha-D-muramoyl-L-alanine + D-glutamate + ATP = UDP-N-acetyl-alpha-D-muramoyl-L-alanyl-D-glutamate + ADP + phosphate + H(+)
- MurE, UDP-N-acetylmuramyl tripeptide synthase (COG0769; EC 6.3.2.13): DD703_RS03265 (WP_012764273.1, 494 aa)
  UDP-N-acetyl-alpha-D-muramoyl-L-alanyl-D-glutamate + meso-2,6-diaminopimelate + ATP = UDP-N-acetyl-alpha-D-muramoyl-L-alanyl-gamma-D-glutamyl-meso-2,6-diaminopimelate + ADP + phosphate + H(+)
- MurF, UDP-N-acetylmuramyl pentapeptide synthase (COG0770; EC 6.3.2.10): DD703_RS03270 (WP_012764274.1, 453 aa)
  UDP-N-acetyl-alpha-D-muramoyl-L-alanyl-gamma-D-glutamyl-L-lysine + D-alanyl-D-alanine + ATP = UDP-N-acetyl-alpha-D-muramoyl-L-alanyl-gamma-D-glutamyl-L-lysyl-D-alanyl-D-alanine + ADP + phosphate + H(+)
- Rfe, UDP-N-acetylmuramyl pentapeptide phosphotransferase/UDP-N-acetylglucosamine-1-phosphate transferase (COG0472; EC 2.7.8.13): DD703_RS03275 (WP_012764275.1, 360 aa)
  UDP-N-acetyl-alpha-D-muramoyl-L-alanyl-gamma-D-glutamyl-L-lysyl-D-alanyl-D-alanine + di-trans,octa-cis-undecaprenyl phosphate = Mur2Ac(oyl-L-Ala-gamma-D-Glu-L-Lys-D-Ala-D-Ala)-di-trans,octa-cis-undecaprenyl diphosphate + UMP
- MurG, UDP-N-acetylglucosamine:LPS N-acetylglucosamine transferase (COG0707; EC 2.4.1.227): DD703_RS03290 (WP_012764278.1, 363 aa)
  Mur2Ac(oyl-L-Ala-gamma-D-Glu-L-Lys-D-Ala-D-Ala)-di-trans,octa-cis-undecaprenyl diphosphate + UDP-N-acetyl-alpha-D-glucosamine = beta-D-GlcNAc-(1->4)-Mur2Ac(oyl-L-Ala-gamma-D-Glu-L-Lys-D-Ala-D-Ala)-di-trans,octa-cis-undecaprenyl diphosphate + UDP + H(+)
- MurI, Glutamate racemase (COG0796; EC 5.1.1.3): DD703_RS18925 (WP_015855427.1, 295 aa)
  L-glutamate = D-glutamate
- DdlA, D-alanine-D-alanine ligase (COG1181; EC 6.3.2.4): DD703_RS16110 (WP_015854906.1, 366 aa)
  2 D-alanine + ATP = D-alanyl-D-alanine + ADP + phosphate + H(+)
- Alr, Alanine racemase (COG0787; EC 5.1.1.1): DD703_RS03710 (WP_012764370.1, 358 aa)
  L-alanine = D-alanine
